EMBL GEMs Actinomyces vaccimaxillae DSM 15804: Propanoate metabolism
Organism: Actinomyces vaccimaxillae DSM 15804
3 reactions and 2 genes.
The model file names no subsystems; reactions are grouped by the subsystem or pathway that their identifiers have in BiGG, VMH, KEGG or MetaCyc, so a group may be only a fragment of its pathway.

1. Acetyl-CoA synthase (propionate), EC 6.2.1.17
   ATP + CoA + Propionate (n-C3:0) → AMP + Propanoyl-CoA + Diphosphate  (cytosol)

2. Propionyl-CoA carboxylase, EC 6.4.1.3
   ATP + Bicarbonate + Propanoyl-CoA → ADP + H+ + (S)-Methylmalonyl-CoA + Phosphate  (cytosol)
   Genes: WP_022868357.1

3. (S)-Methylmalonate semialdehyde:NAD+ oxidoreductase (CoA-propanoylating), EC 1.2.1.27
   CoA + NAD+ + (S)-Methylmalonate semialdehyde → CO2 + NADH + Propanoyl-CoA  (cytosol)
   Genes: WP_022868994.1